Organism: Lotus japonicus
Source: MapMan bin assignment (MapMan store resource 543)

Genes assigned to this bin (1):
- lotjagi5g1v0345800

MapMan bin: Cell division > plastid division > spatial regulation > assembly factor (ARC3)
Identifier: 13.5.2.4
Parent bin: Cell division > plastid division > spatial regulation
